MapMan bin: Lipid metabolism > glycerolipid biosynthesis > phosphatidylethanolamine > mitochondrial phosphatidylserine decarboxylation pathway > membrane juxtaposition-dependent route > MICOS complex > component Mic10
Species: Marchantia polymorpha
Database: MapMan bin assignment (PLAZA 5.0)
Identifier: 5.2.4.3.2.1.2
Parent bin: Lipid metabolism > glycerolipid biosynthesis > phosphatidylethanolamine > mitochondrial phosphatidylserine decarboxylation pathway > membrane juxtaposition-dependent route > MICOS complex

Genes assigned to this bin (1):
- Mapoly0097s0059
